Delta(24)-sterol reductase (Dhcr24, UniProt Q5BQE6)

Organism: Rattus norvegicus
EC: 1.3.1.72

Function:
Catalyzes the reduction of the Delta-24 double bond of sterol intermediates.

Reactions catalysed:
Lanosterol + NADPH <=> 24,25-Dihydrolanosterol + NADP
4,4-Dimethyl-5a-cholesta-8,24-dien-3-b-ol + NADPH => 4,4-Dimethyl-5a-cholesta-8-en-3b-ol + NADP
Zymosterol intermediate 2 + NADPH => 5a-Cholest-8-en-3b-ol + NADP
5a-Cholesta-7,24-dien-3b-ol + NADPH <=> Lathosterol + NADP
7-Dehydrodesmosterol + NADPH <=> 7-Dehydrocholesterol + NADP
Desmosterol + NADPH <=> Cholesterol + NADP